Organism: Daucus carota
Source: MapMan bin assignment (PLAZA 5.0)

Genes assigned to this bin (1):
- DCAR_022275

MapMan bin: RNA processing > mRNA silencing > miRNA pathway > miRNA nuclear export factor (HASTY)
Identifier: 16.9.2.5
Parent bin: RNA processing > mRNA silencing > miRNA pathway
